Organism: Arthrobacter oryzae. Proteins placed by automatic annotation (unreviewed entries).

Sub-pathway: protein N(6)-(lipoyl)lysine from octanoyl-[acyl-carrier-protein]
Step 1 of 2: lipoyl(octanoyl) transferase (EC 2.3.1.181). Genes: lipB (D7003_15830, A0A3N0BRB0)
  octanoyl-[ACP] + L-lysyl-[protein] = N(6)-octanoyl-L-lysyl-[protein] + holo-[ACP] + H(+) [RHEA:17665]
Step 2 of 2: lipoyl synthase (EC 2.8.1.8). Genes: lipA (D7003_15825, A0A3N0BRI7)
  [[Fe-S] cluster scaffold protein carrying a second [4Fe-4S](2+) cluster] + N(6)-octanoyl-L-lysyl-[protein] + 2 oxidized [2Fe-2S]-[ferredoxin] + 2 S-adenosyl-L-methionine + 4 H(+) = [[Fe-S] cluster scaffold protein] + N(6)-[(R)-dihydrolipoyl]-L-lysyl-[protein] + 4 Fe(3+) + 2 hydrogen sulfide + 2 5'-deoxyadenosine + 2 L-methionine + 2 reduced [2Fe-2S]-[ferredoxin] [RHEA:16585]

Pathway: protein lipoylation via endogenous pathway (protein modification) in Arthrobacter oryzae.
